Organism: Pan troglodytes

Receptors in cell-cell communication lists:
1. DDR1 (Epithelial discoidin domain-containing receptor 1): listed by ConnectomeDB2025; inferred from the human pair; PMID 9659900
2. DDR2: listed by ConnectomeDB2025; inferred from the human pair; PMID 9659900
3. SDC3: listed by ConnectomeDB2025; inferred from the human pair; PMID 11751872

Ligand: COL5A3